Nitrate reduction (denitrification) in Stutzerimonas stutzeri A1501

Class: Nitrogen metabolism. Proteins placed by automatic annotation (unreviewed entries).

Sub-pathway: dinitrogen from nitrate
Step 4 of 4: nitrous-oxide reductase (EC 1.7.2.4). Genes: nosZ (PST_3550, A4VQC7)
  N2 + 2 Fe(III)-[cytochrome c] + H2O = nitrous oxide + 2 Fe(II)-[cytochrome c] + 2 H(+) [RHEA:43108]
